Aliivibrio_sp__A24_bc68__testmultiplegenomes_RAST_fbamodel_SEED_model (TheMEMOLab/SalmonMicrobialGenomeAtlas_SMGA): Peptidoglycan biosynthesis
Organism: Aliivibrio sp.
7 reactions and 5 genes.
The model file names no subsystems; reactions are grouped by the subsystem or pathway that their identifiers have in BiGG, VMH, KEGG or MetaCyc, so a group may be only a fragment of its pathway.

reaction | equation | compartment | EC | gene rule | PMID
rxn03141_c0: UDP-N-acetylmuramoyl-L-alanyl-D-glutamyl-L-lysine:alanyl-D-alanine | ATP + Ala-Ala + UDP-N-acetylmuramoyl-L-alanyl-gamma-D-glutamyl-L-lysine => ADP + Phosphate + H+ + UDPMurAc(oyl-L-Ala-D-gamma-Glu-L-Lys-D-Ala-D-Ala) | cytosol_0 | 6.3.2.10 | Aliivibrio_sp._A24_bc68__testmultiplegenomes.RAST.CDS.413 | -
rxn03903_c0: UDPMurAcoyl L Ala D gamma Glu L Lys D Ala D Ala undecaprenyl phosphate phospho N acetylmuramoyl pentapeptide transferase | Undecaprenylphosphate + UDPMurAc(oyl-L-Ala-D-gamma-Glu-L-Lys-D-Ala-D-Ala) <=> UMP + MurAc(oyl-L-Ala-D-gamma-Glu-L-Lys-D-Ala-D-Ala)-diphospho- undecaprenol | cytosol_0 | 2.7.8.13 | Aliivibrio_sp._A24_bc68__testmultiplegenomes.RAST.CDS.414 | -
rxn03904_c0: UDP N acetylmuramoyl L alanyl gamma D glutamyl meso 2 6 diaminopimeloyl D alanyl D alanine undecaprenyl phosphate phospho N acetylmuramoyl pentapeptide transferase | Undecaprenylphosphate + UDP-N-acetylmuramoyl-L-alanyl-D-glutamyl-6-carboxy-L-lysyl-D-alanyl- D-alanine <=> UMP + Undecaprenyl-diphospho-N-acetylmuramoyl-L-alanyl-D-glutamyl-meso-2-6-diaminopimeloyl-D-alanyl-D-alanine | cytosol_0 | 2.7.8.13 | Aliivibrio_sp._A24_bc68__testmultiplegenomes.RAST.CDS.414 | -
rxn03408_c0: UDP N acetyl D glucosamine undecaprenyl diphospho N acetylmuramoyl L alanyl gamma D glutamyl meso 2 6 diaminopimeloyl D alanyl D alanine 4 beta N acetylglucosaminlytransferase | UDP-N-acetylglucosamine + Undecaprenyl-diphospho-N-acetylmuramoyl-L-alanyl-D-glutamyl-meso-2-6-diaminopimeloyl-D-alanyl-D-alanine <=> UDP + Undecaprenyl-diphospho-N-acetylmuramoyl--N-acetylglucosamine-L-ala-D-glu-meso-2-6-diaminopimeloyl-D-ala-D-ala | cytosol_0 | 2.4.1.227 | Aliivibrio_sp._A24_bc68__testmultiplegenomes.RAST.CDS.417 | -
rxn03933_c0: UDP N acetyl D glucosamine N acetyl alpha D muramyloyl L Ala gamma D Glu L Lys D Ala D Ala diphosphoundecaprenol 4 beta N acetylglucosaminlytransferase | UDP-N-acetylglucosamine + MurAc(oyl-L-Ala-D-gamma-Glu-L-Lys-D-Ala-D-Ala)-diphospho- undecaprenol <=> UDP + Undecaprenyl-diphospho-N-acetylmuramoyl-(N-acetylglucosamine)-L-alanyl-gamma-D-glutamyl-L-lysyl-D-alanyl-D-alanine | cytosol_0 | 2.4.1.227 | Aliivibrio_sp._A24_bc68__testmultiplegenomes.RAST.CDS.417 | -
rxn03407_c0: Undecaprenyl diphospho N acetylmuramoyl N acetylglucosamine L alanyl gamma D glutamyl L lysyl D alanyl D alanine ammonia ligase ADP forming | ATP + NH3 + Undecaprenyl-diphospho-N-acetylmuramoyl-(N-acetylglucosamine)-L-alanyl-gamma-D-glutamyl-L-lysyl-D-alanyl-D-alanine => ADP + Phosphate + H+ + Undecaprenyl-diphospho-N-acetylmuramoyl-(N-acetylglucosamine)-L-alanyl-D-isoglutaminyl-L-lysyl-D-alanyl-D-alanine | cytosol_0 | 6.3.5.- | Aliivibrio_sp._A24_bc68__testmultiplegenomes.RAST.CDS.2765 | -
rxn03901_c0: Undecaprenyl-diphosphate phosphohydrolase | H2O + Bactoprenyl diphosphate => Phosphate + 2 H+ + Undecaprenylphosphate | cytosol_0 | 3.6.1.27 | Aliivibrio_sp._A24_bc68__testmultiplegenomes.RAST.CDS.373 | -

Genes: Aliivibrio_sp._A24_bc68__testmultiplegenomes.RAST.CDS.417, Aliivibrio_sp._A24_bc68__testmultiplegenomes.RAST.CDS.414, Aliivibrio_sp._A24_bc68__testmultiplegenomes.RAST.CDS.2765, Aliivibrio_sp._A24_bc68__testmultiplegenomes.RAST.CDS.413, Aliivibrio_sp._A24_bc68__testmultiplegenomes.RAST.CDS.373